IMP biosynthesis via de novo pathway in Exiguobacterium chiriqhucha RW-2

Class: Purine metabolism. Proteins placed by automatic annotation (unreviewed entries).

Sub-pathway: IMP from 5-formamido-1-(5-phospho-D-ribosyl)imidazole-4-carboxamide
Step 1 of 1: IMP cyclohydrolase (EC 3.5.4.10); phosphoribosylaminoimidazolecarboxamide formyltransferase (EC 2.1.2.3). Genes: purH (M467_15135, U1N3Y2)
  IMP + H2O = 5-formamido-1-(5-phospho-D-ribosyl)imidazole-4-carboxamide [RHEA:18445]
  (6R)-10-formyltetrahydrofolate + 5-amino-1-(5-phospho-beta-D-ribosyl)imidazole-4-carboxamide = 5-formamido-1-(5-phospho-D-ribosyl)imidazole-4-carboxamide + (6S)-5,6,7,8-tetrahydrofolate [RHEA:22192]

Sub-pathway: N(1)-(5-phospho-D-ribosyl)glycinamide from 5-phospho-alpha-D-ribose 1-diphosphate
Step 1 of 2: amidophosphoribosyltransferase (EC 2.4.2.14). Genes: purF (M467_15120, U1LLY3)
  5-phospho-beta-D-ribosylamine + L-glutamate + diphosphate = 5-phospho-alpha-D-ribose 1-diphosphate + L-glutamine + H2O [RHEA:14905]
Step 2 of 2: phosphoribosylamine--glycine ligase (EC 6.3.4.13). Genes: purD (M467_15140, U1M0Q6)
  5-phospho-beta-D-ribosylamine + glycine + ATP = N(1)-(5-phospho-beta-D-ribosyl)glycinamide + ADP + phosphate + H(+) [RHEA:17453]

Sub-pathway: N(2)-formyl-N(1)-(5-phospho-D-ribosyl)glycinamide from N(1)-(5-phospho-D-ribosyl)glycinamide (10-formyl THF route)
Step 1 of 1: phosphoribosylglycinamide formyltransferase 1 (EC 2.1.2.2). Genes: purN (M467_15130, U1N7V4)
  N(1)-(5-phospho-beta-D-ribosyl)glycinamide + (6R)-10-formyltetrahydrofolate = N(2)-formyl-N(1)-(5-phospho-beta-D-ribosyl)glycinamide + (6S)-5,6,7,8-tetrahydrofolate + H(+) [RHEA:15053]

Sub-pathway: 5-amino-1-(5-phospho-D-ribosyl)imidazole from N(2)-formyl-N(1)-(5-phospho-D-ribosyl)glycinamide
Step 1 of 2: phosphoribosylformylglycinamidine synthase (EC 6.3.5.3). Genes: purL (M467_15115, U1LLX3), purS (M467_15105, U1N3Y7)
  N(2)-formyl-N(1)-(5-phospho-beta-D-ribosyl)glycinamide + L-glutamine + ATP + H2O = 2-formamido-N(1)-(5-O-phospho-beta-D-ribosyl)acetamidine + L-glutamate + ADP + phosphate + H(+) [RHEA:17129]
Step 1 of 2: phosphoribosylformylglycinamidine synthase (EC 6.3.5.3); glutaminase (EC 3.5.1.2). Genes: purQ (M467_15110, U1M1L0)
  N(2)-formyl-N(1)-(5-phospho-beta-D-ribosyl)glycinamide + L-glutamine + ATP + H2O = 2-formamido-N(1)-(5-O-phospho-beta-D-ribosyl)acetamidine + L-glutamate + ADP + phosphate + H(+) [RHEA:17129]
  L-glutamine + H2O = L-glutamate + NH4(+) [RHEA:15889]
Step 2 of 2: phosphoribosylformylglycinamidine cyclo-ligase (EC 6.3.3.1). Genes: purM (M467_15125, U1M0P5)
  2-formamido-N(1)-(5-O-phospho-beta-D-ribosyl)acetamidine + ATP = 5-amino-1-(5-phospho-beta-D-ribosyl)imidazole + ADP + phosphate + H(+) [RHEA:23032]

Sub-pathway: 5-amino-1-(5-phospho-D-ribosyl)imidazole-4-carboxylate from 5-amino-1-(5-phospho-D-ribosyl)imidazole (N5-CAIR route)
Step 1 of 2: 5-(carboxyamino)imidazole ribonucleotide synthase (EC 6.3.4.18). Genes: purK (M467_15090, U1M0Q0)
  5-amino-1-(5-phospho-beta-D-ribosyl)imidazole + hydrogencarbonate + ATP = 5-carboxyamino-1-(5-phospho-D-ribosyl)imidazole + ADP + phosphate + 2 H(+) [RHEA:19317]
Step 2 of 2: 5-(carboxyamino)imidazole ribonucleotide mutase (EC 5.4.99.18). Genes: purE (M467_15085, U1LLX7)
  5-carboxyamino-1-(5-phospho-D-ribosyl)imidazole + H(+) = 5-amino-1-(5-phospho-D-ribosyl)imidazole-4-carboxylate [RHEA:13193]

Sub-pathway: 5-amino-1-(5-phospho-D-ribosyl)imidazole-4-carboxamide from 5-amino-1-(5-phospho-D-ribosyl)imidazole-4-carboxylate
Step 1 of 2: phosphoribosylaminoimidazolesuccinocarboxamide synthase (EC 6.3.2.6). Genes: purC (M467_15100, U1M1J8)
  5-amino-1-(5-phospho-D-ribosyl)imidazole-4-carboxylate + L-aspartate + ATP = (2S)-2-[5-amino-1-(5-phospho-beta-D-ribosyl)imidazole-4-carboxamido]succinate + ADP + phosphate + 2 H(+) [RHEA:22628]
Step 2 of 2: adenylosuccinate lyase (EC 4.3.2.2). Genes: M467_15095 (U1N7V9)
  N(6)-(1,2-dicarboxyethyl)-AMP = fumarate + AMP [RHEA:16853]
  (2S)-2-[5-amino-1-(5-phospho-beta-D-ribosyl)imidazole-4-carboxamido]succinate = 5-amino-1-(5-phospho-beta-D-ribosyl)imidazole-4-carboxamide + fumarate [RHEA:23920]
